Cell cycle organisation > mitosis and meiosis > sister chromatid separation > cohesin regulator complex > component SMC1/TTN8
Arabidopsis thaliana, MapMan bin assignment (PLAZA 5.0)

Identifier: 13.3.4.1.1
Parent bin: Cell cycle organisation > mitosis and meiosis > sister chromatid separation > cohesin regulator complex

Genes assigned to this bin (1):
- TTN8 (Structural maintenance of chromosomes (SMC) family protein)
